Pathway: Riboflavin metabolism - Hafnia alvei
KEGG pathway hav00740
Organism: Hafnia alvei (Prokaryotes > Bacteria > Enterobacteria > Hafnia)
Projected from a reference pathway through KEGG orthologs, so not all of it need apply to this organism.
Only part of this genome's gene assignments is listed here.
Class: Metabolism > Metabolism of cofactors and vitamins

## Riboflavin biosynthesis, plants and bacteria, GTP => riboflavin/FMN/FAD (module M00125, complete in this genome)
Step 1: GTP => 2,5-Diamino-6-(5-phospho-D-ribosylamino)pyrimidin-4(3H)-one. GTP + 4 H2O <=> Formate + 2,5-Diamino-6-(5-phospho-D-ribosylamino)pyrimidin-4(3H)-one + 2 Orthophosphate (R00425, EC 3.5.4.25). Catalysed by GTP cyclohydrolase II: ribA (AT03_12910).
Step 2: 2,5-Diamino-6-(5-phospho-D-ribosylamino)pyrimidin-4(3H)-one => 5-Amino-6-(5'-phosphoribosylamino)uracil. 2,5-Diamino-6-(5-phospho-D-ribosylamino)pyrimidin-4(3H)-one + H2O <=> 5-Amino-6-(5'-phosphoribosylamino)uracil + Ammonia (R03459, EC 3.5.4.26). Catalysed by diaminohydroxyphosphoribosylaminopyrimidine deaminase / 5-amino-6-(5-phosphoribosylamino)uracil reductase: ribD (AT03_16720).
Step 3: 5-Amino-6-(5'-phosphoribosylamino)uracil => 5-Amino-6-(5'-phospho-D-ribitylamino)uracil. 5-Amino-6-(5'-phospho-D-ribitylamino)uracil + NADP+ <=> 5-Amino-6-(5'-phosphoribosylamino)uracil + NADPH + H+ (R03458, EC 1.1.1.193). Catalysed by diaminohydroxyphosphoribosylaminopyrimidine deaminase / 5-amino-6-(5-phosphoribosylamino)uracil reductase: ribD.
Step 4: 5-Amino-6-(5'-phospho-D-ribitylamino)uracil => 5-Amino-6-(1-D-ribitylamino)uracil. Reaction R07280.
Step 5: New starting compound: D-Ribulose 5-phosphate => L-3,4-Dihydroxybutan-2-one 4-phosphate. D-Ribulose 5-phosphate <=> L-3,4-Dihydroxybutan-2-one 4-phosphate + Formate (R07281, EC 4.1.99.12). Catalysed by 3,4-dihydroxy 2-butanone 4-phosphate synthase: ribB (AT03_04005).
Step 6: 5-Amino-6-(1-D-ribitylamino)uracil + L-3,4-Dihydroxybutan-2-one 4-phosphate => 6,7-Dimethyl-8-(D-ribityl)lumazine. 5-Amino-6-(1-D-ribitylamino)uracil + L-3,4-Dihydroxybutan-2-one 4-phosphate <=> 6,7-Dimethyl-8-(D-ribityl)lumazine + 2 H2O + Orthophosphate (R04457, EC 2.5.1.78). Catalysed by 6,7-dimethyl-8-ribityllumazine synthase: ribH (AT03_16715).
Step 7: 6,7-Dimethyl-8-(D-ribityl)lumazine => Riboflavin. Reaction R00066.
Step 8: Riboflavin => FMN. ATP + Riboflavin <=> ADP + FMN (R00549, EC 2.7.1.26). Catalysed by riboflavin kinase / FMN adenylyltransferase: AT03_18470.
Step 9: FMN => FAD. ATP + FMN <=> Diphosphate + FAD (R00161, EC 2.7.7.2). Catalysed by riboflavin kinase / FMN adenylyltransferase: AT03_18470.

## Further reactions
- FMN => Riboflavin. FMN + H2O <=> Riboflavin + Orthophosphate (R00548, EC 3.1.3.2). Catalysed by 4-phytase / acid phosphatase: AT03_09325; acid phosphatase (class B): aphA (AT03_12760).
- Riboflavin => Reduced riboflavin. Reduced riboflavin + NADP+ <=> Riboflavin + NADPH + H+ (R05707, EC 1.5.1.41). Catalysed by NAD(P)H-flavin reductase: fre (AT03_02105).
- FMN => Reduced FMN. Reduced FMN + NAD+ <=> FMN + NADH + H+ (R05705, EC 1.5.1.36, 1.5.1.41). Catalysed by flavin reductase (NADH): hpaC (AT03_16965); NAD(P)H-flavin reductase: fre.
- Riboflavin => Reduced riboflavin. Reduced riboflavin + NAD+ <=> Riboflavin + NADH + H+ (R09750, EC 1.5.1.36, 1.5.1.41). Catalysed by flavin reductase (NADH): hpaC; NAD(P)H-flavin reductase: fre.
- FAD => FADH2. FADH2 + NAD+ <=> FAD + NADH + H+ (R09748, EC 1.5.1.36). Catalysed by flavin reductase (NADH): hpaC.
- Dimethylallyl diphosphate => Dimethylallyl phosphate. Dimethylallyl diphosphate + H2O <=> Dimethylallyl phosphate + Orthophosphate (R12896, EC 3.6.1.-). Catalysed by ADP-ribose diphosphatase: nudF (AT03_02390); phosphatase NudJ: AT03_12470.

## Modules complete in this genome
- Riboflavin biosynthesis, plants and bacteria, GTP => riboflavin/FMN/FAD (M00125)
